A KEGG organism pathway
Organism: Trachemys scripta elegans (red-eared slider) (Eukaryotes > Animals > Reptiles > Testudines)
Genes are placed on KEGG's reference pathway by orthology. The organism may not use every step.

Reaction sequence 1:
(1) L-Tyrosine => 3-(4-Hydroxyphenyl)pyruvate. L-Tyrosine + 2-Oxoglutarate <=> 3-(4-Hydroxyphenyl)pyruvate + L-Glutamate (R00734, EC 2.6.1.1, 2.6.1.5). Catalysed by tyrosine aminotransferase: TAT (117886654); aspartate aminotransferase, cytoplasmic: GOT1L1 (117871776), GOT1 (117880213); aspartate aminotransferase, mitochondrial: GOT2 (117886862). Alternatively: L-Tyrosine + H2O + Oxygen <=> 3-(4-Hydroxyphenyl)pyruvate + Ammonia + Hydrogen peroxide (R00729, EC 1.4.3.2). Catalysed by L-amino-acid oxidase: 117887160, 117887178, 117887179, 117887181, 117887215.
(2) 3-(4-Hydroxyphenyl)pyruvate => Homogentisate. 3-(4-Hydroxyphenyl)pyruvate + Oxygen <=> Homogentisate + CO2 (R02521, EC 1.13.11.27). Catalysed by 4-hydroxyphenylpyruvate dioxygenase: HPD (117888087).
(3) Homogentisate => 4-Maleylacetoacetate. Homogentisate + Oxygen <=> 4-Maleylacetoacetate (R02519, EC 1.13.11.5). Catalysed by homogentisate 1,2-dioxygenase: HGD (117886555).
(4) 4-Maleylacetoacetate <=> 4-Fumarylacetoacetate (R03181, EC 5.2.1.2). Catalysed by maleylacetoacetate isomerase: GSTZ1 (117876351).
(5) 4-Fumarylacetoacetate => Acetoacetate + Fumarate. Acetoacetate + Fumarate <=> 4-Fumarylacetoacetate + H2O (R01364, EC 3.7.1.2). Catalysed by fumarylacetoacetase: FAH (117883967).

Reaction sequence 2:
(1) L-Tyrosine => 3,4-Dihydroxy-L-phenylalanine. L-Tyrosine + Oxygen <=> 3,4-Dihydroxy-L-phenylalanine + H2O (R00731, EC 1.14.18.1). Catalysed by tyrosinase: TYR (117871862). Alternatively: Tetrahydrobiopterin + L-Tyrosine + Oxygen <=> 3,4-Dihydroxy-L-phenylalanine + Dihydrobiopterin + H2O (R01815, EC 1.14.16.2). Catalysed by tyrosine 3-monooxygenase: 117870626, TH (117877299).
(2) 3,4-Dihydroxy-L-phenylalanine => Dopamine. 3,4-Dihydroxy-L-phenylalanine <=> Dopamine + CO2 (R02080, EC 4.1.1.28). Catalysed by aromatic-L-amino-acid/L-tryptophan decarboxylase: 117872653.
(3) Dopamine => L-Noradrenaline. Dopamine + 2 Ascorbate + Oxygen <=> L-Noradrenaline + 2 Monodehydroascorbate + H2O (R02535, EC 1.14.17.1). Catalysed by dopamine beta-monooxygenase: DBH (117867238).
(4) L-Noradrenaline => L-Adrenaline. S-Adenosyl-L-methionine + L-Noradrenaline <=> S-Adenosyl-L-homocysteine + L-Adrenaline (R02533, EC 2.1.1.28). Catalysed by phenylethanolamine N-methyltransferase: PNMT (117869275).

Reaction sequence 3:
(1) L-Tyrosine => 3-Iodo-L-tyrosine. Hydroiodic acid + 3-Iodo-L-tyrosine <=> Iodine + L-Tyrosine (R03539, EC 1.11.1.8). Catalysed by thyroid peroxidase: TPO (117874041).
(2) 3-Iodo-L-tyrosine => 3,5-Diiodo-L-tyrosine. Hydroiodic acid + 3,5-Diiodo-L-tyrosine <=> 3-Iodo-L-tyrosine + Iodine (R03973, EC 1.11.1.8). Catalysed by thyroid peroxidase: TPO.
(3) 3,5-Diiodo-L-tyrosine => Triiodothyronine. 3-Iodo-L-tyrosine + 3,5-Diiodo-L-tyrosine + Hydrogen peroxide <=> Triiodothyronine + Dehydroalanine + 2 H2O (R03953, EC 1.11.1.8). Catalysed by thyroid peroxidase: TPO.
(4) From the product of step 2: 3,5-Diiodo-L-tyrosine => Thyroxine. 2 3,5-Diiodo-L-tyrosine + Hydrogen peroxide <=> Thyroxine + Dehydroalanine + 2 H2O (R03208, EC 1.11.1.8). Catalysed by thyroid peroxidase: TPO.

Further reactions:
* 3,4-Dihydroxyphenylacetaldehyde => 3,4-Dihydroxyphenylacetate. 3,4-Dihydroxyphenylacetaldehyde + NAD+ + H2O <=> 3,4-Dihydroxyphenylacetate + NADH + H+ (R03300, EC 1.2.1.5). Catalysed by aldehyde dehydrogenase (NAD(P)+): 117871763.
* 3,4-Dihydroxyphenylacetate => Homovanillate. S-Adenosyl-L-methionine + 3,4-Dihydroxyphenylacetate <=> S-Adenosyl-L-homocysteine + Homovanillate (R03304, EC 2.1.1.6). Catalysed by catechol O-methyltransferase: 117871344, COMT (117888356).
* 3,4-Dihydroxyphenylacetaldehyde => 3,4-Dihydroxyphenylacetate. 3,4-Dihydroxyphenylacetaldehyde + NADP+ + H2O <=> 3,4-Dihydroxyphenylacetate + NADPH + H+ (R03302, EC 1.2.1.5). Catalysed by aldehyde dehydrogenase (NAD(P)+): 117871763.
* L-Dopachrome <=> 5,6-Dihydroxyindole-2-carboxylate (R03673, EC 5.3.3.12). Catalysed by dopachrome tautomerase: DCT (117871456).
* 5,6-Dihydroxyindole-2-carboxylate => 5,6-Indolequinone-2-carboxylic acid. 2 5,6-Dihydroxyindole-2-carboxylate + Oxygen <=> 2 5,6-Indolequinone-2-carboxylic acid + 2 H2O (R08965, EC 1.14.18.-). Catalysed by tyrosinase-related protein 1: TYRP1 (117879555).
* 5,6-Dihydroxyindole => Indole-5,6-quinone. 2 5,6-Dihydroxyindole + Oxygen <=> 2 Indole-5,6-quinone + 2 H2O (R04884, EC 1.14.18.1). Catalysed by tyrosinase: TYR.
* L-Tyrosine => Tyramine. L-Tyrosine <=> Tyramine + CO2 (R00736, EC 4.1.1.28). Catalysed by aromatic-L-amino-acid/L-tryptophan decarboxylase: 117872653.
* Tyramine => 4-Hydroxyphenylacetaldehyde. Tyramine + H2O + Oxygen <=> 4-Hydroxyphenylacetaldehyde + Ammonia + Hydrogen peroxide (R02382, EC 1.4.3.21, 1.4.3.4). Catalysed by monoamine oxidase: 117868248, 117868259; primary-amine oxidase: 117869342, 117869343, 117869448.
* 4-Hydroxyphenylacetaldehyde <=> 4-Hydroxyphenylacetate. 4-Hydroxyphenylacetaldehyde + NAD+ + H2O <=> 4-Hydroxyphenylacetate + NADH + H+ (R02695, EC 1.2.1.5). Catalysed by aldehyde dehydrogenase (NAD(P)+): 117871763.
* 3-Fumarylpyruvate => Pyruvate + Fumarate. 3-Fumarylpyruvate + H2O <=> Fumarate + Pyruvate (R01085, EC 3.7.1.5). Catalysed by acylpyruvate hydrolase: FAHD1 (117883871).
* Gentisate aldehyde => 2,5-Dihydroxybenzoate. 2,5-Dihydroxybenzoate + Hydrogen peroxide <=> Gentisate aldehyde + Oxygen + H2O (R02657, EC 1.2.3.1). Catalysed by aldehyde oxidase: 117885114.
* 4-Hydroxyphenylacetaldehyde <=> 4-Hydroxyphenylacetate. 4-Hydroxyphenylacetaldehyde + NADP+ + H2O <=> 4-Hydroxyphenylacetate + NADPH + H+ (R02697, EC 1.2.1.5). Catalysed by aldehyde dehydrogenase (NAD(P)+): 117871763.
* L-Tyrosine => Dopaquinone. 3,4-Dihydroxy-L-phenylalanine + L-Tyrosine + Oxygen <=> Dopaquinone + 3,4-Dihydroxy-L-phenylalanine + H2O (R02078, EC 1.14.18.1). Catalysed by tyrosinase: TYR.
* 3-(4-Hydroxyphenyl)pyruvate <=> 2-Hydroxy-3-(4-hydroxyphenyl)propenoate (R03342, EC 5.3.2.1). Catalysed by phenylpyruvate tautomerase: 117888266, 117888271.
* Dopamine => 3,4-Dihydroxyphenylacetaldehyde. Dopamine + H2O + Oxygen <=> 3,4-Dihydroxyphenylacetaldehyde + Ammonia + Hydrogen peroxide (R04300, EC 1.4.3.21, 1.4.3.4). Catalysed by monoamine oxidase: 117868248, 117868259; primary-amine oxidase: 117869342, 117869343, 117869448.
* Dopamine => 3-Methoxytyramine. S-Adenosyl-L-methionine + Dopamine <=> S-Adenosyl-L-homocysteine + 3-Methoxytyramine (R04301, EC 2.1.1.6). Catalysed by catechol O-methyltransferase: 117871344, COMT.
* 3-Methoxytyramine => 3-Methoxy-4-hydroxyphenylacetaldehyde. 3-Methoxytyramine + H2O + Oxygen <=> 3-Methoxy-4-hydroxyphenylacetaldehyde + Hydrogen peroxide + Ammonia (R04890, EC 1.4.3.4). Catalysed by monoamine oxidase: 117868248, 117868259.
* 3-Methoxy-4-hydroxyphenylacetaldehyde => Homovanillate. 3-Methoxy-4-hydroxyphenylacetaldehyde + NAD+ + H2O <=> Homovanillate + NADH + H+ (R04888, EC 1.2.1.5). Catalysed by aldehyde dehydrogenase (NAD(P)+): 117871763.
* 3-Methoxy-4-hydroxyphenylacetaldehyde => Homovanillate. 3-Methoxy-4-hydroxyphenylacetaldehyde + NADP+ + H2O <=> Homovanillate + NADPH + H+ (R04889, EC 1.2.1.5). Catalysed by aldehyde dehydrogenase (NAD(P)+): 117871763.
* L-Noradrenaline => 3,4-Dihydroxymandelaldehyde. L-Noradrenaline + H2O + Oxygen <=> 3,4-Dihydroxymandelaldehyde + Ammonia + Hydrogen peroxide (R02532, EC 1.4.3.4). Catalysed by monoamine oxidase: 117868248, 117868259.
* 3,4-Dihydroxymandelaldehyde <=> 3,4-Dihydroxymandelate. 3,4-Dihydroxymandelaldehyde + NAD+ + H2O <=> 3,4-Dihydroxymandelate + NADH + H+ (R04882, EC 1.2.1.5). Catalysed by aldehyde dehydrogenase (NAD(P)+): 117871763.
* 3,4-Dihydroxymandelate <=> 3-Methoxy-4-hydroxymandelate. S-Adenosyl-L-methionine + 3,4-Dihydroxymandelate <=> S-Adenosyl-L-homocysteine + 3-Methoxy-4-hydroxymandelate (R04887, EC 2.1.1.6). Catalysed by catechol O-methyltransferase: 117871344, COMT.
* 3,4-Dihydroxymandelaldehyde <=> 3,4-Dihydroxymandelate. 3,4-Dihydroxymandelaldehyde + NADP+ + H2O <=> 3,4-Dihydroxymandelate + NADPH + H+ (R04883, EC 1.2.1.5). Catalysed by aldehyde dehydrogenase (NAD(P)+): 117871763.
* L-Noradrenaline => L-Normetanephrine. S-Adenosyl-L-methionine + L-Noradrenaline <=> S-Adenosyl-L-homocysteine + L-Normetanephrine (R02534, EC 2.1.1.6). Catalysed by catechol O-methyltransferase: 117871344, COMT.
* L-Normetanephrine => 3-Methoxy-4-hydroxyphenylglycolaldehyde. L-Normetanephrine + H2O + Oxygen <=> 3-Methoxy-4-hydroxyphenylglycolaldehyde + Ammonia + Hydrogen peroxide (R04893, EC 1.4.3.4). Catalysed by monoamine oxidase: 117868248, 117868259.
* 3-Methoxy-4-hydroxyphenylglycolaldehyde => 3-Methoxy-4-hydroxymandelate. 3-Methoxy-4-hydroxyphenylglycolaldehyde + NAD+ + H2O <=> 3-Methoxy-4-hydroxymandelate + NADH + H+ (R04891, EC 1.2.1.5). Catalysed by aldehyde dehydrogenase (NAD(P)+): 117871763.
* 3-Methoxy-4-hydroxyphenylglycolaldehyde => 3-Methoxy-4-hydroxymandelate. 3-Methoxy-4-hydroxyphenylglycolaldehyde + NADP+ + H2O <=> 3-Methoxy-4-hydroxymandelate + NADPH + H+ (R04892, EC 1.2.1.5). Catalysed by aldehyde dehydrogenase (NAD(P)+): 117871763.
* L-Adrenaline => 3,4-Dihydroxymandelaldehyde. L-Adrenaline + H2O + Oxygen <=> 3,4-Dihydroxymandelaldehyde + Methylamine + Hydrogen peroxide (R02919, EC 1.4.3.4). Catalysed by monoamine oxidase: 117868248, 117868259.
* L-Adrenaline => L-Metanephrine. S-Adenosyl-L-methionine + L-Adrenaline <=> S-Adenosyl-L-homocysteine + L-Metanephrine (R02920, EC 2.1.1.6). Catalysed by catechol O-methyltransferase: 117871344, COMT.
* L-Metanephrine => 3-Methoxy-4-hydroxyphenylglycolaldehyde. L-Metanephrine + H2O + Oxygen <=> 3-Methoxy-4-hydroxyphenylglycolaldehyde + Hydrogen peroxide + Methylamine (R04894, EC 1.4.3.4). Catalysed by monoamine oxidase: 117868248, 117868259.
* 3,4-Dihydroxyphenylethyleneglycol <=> 3,4-Dihydroxymandelaldehyde. 3,4-Dihydroxyphenylethyleneglycol + NAD+ <=> 3,4-Dihydroxymandelaldehyde + NADH + H+ (R04880, EC 1.1.1.1). Catalysed by S-(hydroxymethyl)glutathione dehydrogenase / alcohol dehydrogenase: 117877948; alcohol dehydrogenase 1/7: 117877852, 117877929; alcohol dehydrogenase 4: 117877947.
* 3,4-Dihydroxyphenylethyleneglycol => 3-Methoxy-4-hydroxyphenylethyleneglycol. S-Adenosyl-L-methionine + 3,4-Dihydroxyphenylethyleneglycol <=> S-Adenosyl-L-homocysteine + 3-Methoxy-4-hydroxyphenylethyleneglycol (R04881, EC 2.1.1.6). Catalysed by catechol O-methyltransferase: 117871344, COMT.

Name of this pathway: Tyrosine metabolism - Trachemys scripta elegans (red-eared slider)
KEGG pathway tst00350
Class: Metabolism > Amino acid metabolism

Modules complete in this genome:
* Thyroid hormone biosynthesis, tyrosine => triiodothyronine/thyroxine (M00043)
* Catecholamine biosynthesis, tyrosine => dopamine => noradrenaline => adrenaline (M00042)
* Tyrosine degradation, tyrosine => homogentisate (M00044)
